Vitamins and Cofactor Biosynthesis in Marivita geojedonensis DPG 138
Subsystem of EMBL GEMs Marivita geojedonensis DPG 138, a genome-scale metabolic model of Marivita geojedonensis DPG 138. It holds 4 reactions and 4 genes.
The model file names no subsystems; reactions are grouped by the subsystem or pathway that their identifiers have in BiGG, VMH, KEGG or MetaCyc, so a group may be only a fragment of its pathway.

1. Acyl Carrier Protein Synthase, EC 3.6.1.-
   CoA + H2O -> 2 H+ + Pantetheine 4'-phosphate + Adenosine 3',5'-bisphosphate  (cytosol)
   Genes: WP_085638242.1

2. Oxygen Independent coproporphyrinogen-III oxidase
   2 S-Adenosyl-L-methionine + Coproporphyrinogen III + 2 NADPH + 2 Ferredoxin (oxidized form 4:2) -> 2 CO2 + 2 5'-Deoxyadenosine + 2 H+ + 2 L-Methionine + 2 NADP+ + Protoporphyrinogen IX + 2 Ferredoxin (reduced form 4:2)  (cytosol)
   Genes: WP_085638290.1

3. Protoporphyrinogen oxidase (anaerobic, menaquinone)
   3 Menaquinone 8 + Protoporphyrinogen IX -> 3 Menaquinol 8 + Protoporphyrin  (cytosol)
   Genes: WP_085636369.1

4. Phosphopantothenate-cysteine ligase, EC 6.3.2.5
   D-4'-Phosphopantothenate + CTP + L-Cysteine -> N-((R)-4-Phosphopantothenoyl)-L-cysteine + CDP + H+ + Phosphate  (cytosol)
   Genes: WP_085635401.1

Genes: WP_085638242.1, WP_085638290.1, WP_085635401.1, WP_085636369.1